Receptor: ICOSLG
Organism: Canis lupus familiaris

Ligands in cell-cell communication lists:
- ICOS (Inducible T-cell costimulator): listed by ConnectomeDB2025; inferred from the human pair; PMID 23275603